Fatty acid biosynthesis in Aliidiomarina taiwanensis

Class: Lipid metabolism. Proteins placed by automatic annotation (unreviewed entries).

Member: enoyl-[acyl-carrier-protein] reductase (NADH) (EC 1.3.1.9); trans-2-enoyl-CoA reductase (NAD(+)) (EC 1.3.1.44). Genes: fabV (CWE15_11465, A0A432WTL6)
  a 2,3-saturated acyl-[ACP] + NAD(+) = a (2E)-enoyl-[ACP] + NADH + H(+) [RHEA:10240]
  a 2,3-saturated acyl-CoA + NAD(+) = a (2E)-enoyl-CoA + NADH + H(+) [RHEA:18177]
Member: beta-ketoacyl-[acyl-carrier-protein] synthase III (EC 2.3.1.180). Genes: fabH (CWE15_07645, A0A432X2B6), fabH (CWE15_02420, A0A432X9L4)
  malonyl-[ACP] + acetyl-CoA + H(+) = 3-oxobutanoyl-[ACP] + CO2 + CoA [RHEA:12080]
Member: 3-hydroxyacyl-[acyl-carrier-protein] dehydratase (EC 4.2.1.59); trans-2-decenoyl-[acyl-carrier-protein] isomerase (EC 5.3.3.14). Genes: fabA (CWE15_03020, A0A432X9Q8)
  a (3R)-hydroxyacyl-[ACP] = a (2E)-enoyl-[ACP] + H2O [RHEA:13097]
  (3R)-hydroxydecanoyl-[ACP] = (2E)-decenoyl-[ACP] + H2O [RHEA:41860]
  (2E)-decenoyl-[ACP] = (3Z)-decenoyl-[ACP] [RHEA:23568]
Member: 3-oxoacyl-[acyl-carrier-protein] reductase (EC 1.1.1.100). Genes: fabG (CWE15_02430, A0A432X9Y7)
  a (3R)-hydroxyacyl-[ACP] + NADP(+) = a 3-oxoacyl-[ACP] + NADPH + H(+) [RHEA:17397]
Member: beta-ketoacyl-[acyl-carrier-protein] synthase I (EC 2.3.1.41). Genes: CWE15_00995 (A0A432X8U0)
  a fatty acyl-[ACP] + malonyl-[ACP] + H(+) = a 3-oxoacyl-[ACP] + holo-[ACP] + CO2 [RHEA:22836]
  (3Z)-decenoyl-[ACP] + malonyl-[ACP] + H(+) = 3-oxo-(5Z)-dodecenoyl-[ACP] + holo-[ACP] + CO2 [RHEA:54940]
Member: beta-ketoacyl-[acyl-carrier-protein] synthase I (EC 2.3.1.41); beta-ketoacyl-[acyl-carrier-protein] synthase II (EC 2.3.1.179). Genes: fabF (CWE15_02440, A0A432X9F4)
  a fatty acyl-[ACP] + malonyl-[ACP] + H(+) = a 3-oxoacyl-[ACP] + holo-[ACP] + CO2 [RHEA:22836]
  (9Z)-hexadecenoyl-[ACP] + malonyl-[ACP] + H(+) = 3-oxo-(11Z)-octadecenoyl-[ACP] + holo-[ACP] + CO2 [RHEA:55040]
Other members. Genes: CWE15_10310 (A0A432WYK2), acpP (CWE15_02435, A0A432X9F7)
